Lysine biosynthesis I

Organism: Arachis hypogaea
Source: Plant Reactome R-AHY-1119273; GO: obsolete L-lysine biosynthetic process via diaminopimelate and N-succinyl-2-amino-6-ketopimelate (GO:0033359)

Inferred computationally, by protein orthology, from the curated rice pathway; names of forms and residue numbers follow that pathway's proteins.

Part of: Amino acid biosynthesis

Steps, following the curated links (steps without a link are placed after those that make their inputs):

Step 1: aspartate kinase
Inputs: L-Asp + ATP
Outputs: L-aspartyl-4-phosphate + ADP
Location: cytosol
Enzyme or catalyst: aspartate kinase, aspartate kinase activity (EC 2.7.2.4)
Where:
  L-Asp = L-aspartate(1-)
  L-aspartyl-4-phosphate = 4-phospho-L-aspartic acid
  aspartate kinase = any of Homologues of aspartokinase (LOC_OS03G63330.1), Homologues of bifunctional aspartokinase/homoserine dehydrogenase (LOC_OS08G25390.1)
  Homologues of aspartokinase (LOC_OS03G63330.1) = any of LOC112697116, LOC112755014, arahy.Tifrunner.gnm2.ann2.Ah09g157400, LOC112771097
  Homologues of bifunctional aspartokinase/homoserine dehydrogenase (LOC_OS08G25390.1) = any of LOC112792634, LOC112736252
Followed by: step 2
Leads on, in another pathway, to: aspartate-semialdehyde dehydrogenase plastidic (in Lysine biosynthesis VI)

Step 2: aspartate-semialdehyde dehydrogenase
Inputs: L-aspartyl-4-phosphate + NADPH + H+
Outputs: L-aspartate-semialdehyde + NADP+ + Pi
Location: cytosol
Enzyme or catalyst: aspartate-semialdehyde dehydrogenase, aspartate-semialdehyde dehydrogenase (NADP+) activity (EC 1.2.1.11)
Where:
  L-aspartate-semialdehyde = L-aspartic 4-semialdehyde
  aspartate-semialdehyde dehydrogenase = any of Homologues of semialdehyde dehydrogenase (LOC_OS03G42110.1), Homologues of semialdehyde dehydrogenase (LOC_OS03G55280.1)
  Homologues of semialdehyde dehydrogenase (LOC_OS03G42110.1) = any of LOC112783197, LOC112715518
  Homologues of semialdehyde dehydrogenase (LOC_OS03G55280.1) = any of LOC112792044, LOC112734205
Followed by: step 3
Leads on, in another pathway, to: homoserine dehydrogenase (in Homoserine biosynthesis)

Step 3: dihydrodipicolinate synthase
Inputs: L-aspartate-semialdehyde + PYR
Outputs: L-2,3-dihydrodipicolinate + 2 H2O
Location: cytosol
Enzyme or catalyst: Homologues of dihydrodipicolinate synthase (LOC_OS04G48540.1), 4-hydroxy-tetrahydrodipicolinate synthase activity (EC 4.3.3.7)
Where:
  PYR = pyruvate
  L-2,3-dihydrodipicolinate = (S)-2,3-dihydrodipicolinic acid
  Homologues of dihydrodipicolinate synthase (LOC_OS04G48540.1) = any of arahy.Tifrunner.gnm2.ann2.Ah18g459800, LOC112753975, LOC112797299, arahy.Tifrunner.gnm2.ann2.Ah12g393700, LOC112772353, arahy.Tifrunner.gnm2.ann2.Ah14g376200
Followed by: step 4
Leads on, in another pathway, to: dihydrodipicolinate reductase plastidic (in Lysine biosynthesis VI)

Step 4: dihydrodipicolinate reductase
Inputs: L-2,3-dihydrodipicolinate + NAD(P)H + H+
Outputs: tetrahydrodipicolinate + NAD(P)+
Location: cytosol
Enzyme or catalyst: dihydrodipicolinate reductase, 4-hydroxy-tetrahydrodipicolinate reductase activity (EC 1.17.1.8)
Where:
  NAD(P)H = any of NADH, NADPH
  tetrahydrodipicolinate = (S)-2,3,4,5-tetrahydrodipicolinate(2-)
  NAD(P)+ = any of NAD+, NADP+
  dihydrodipicolinate reductase = any of Homologues of dihydrodipicolinate reductase (LOC_OS03G02570.1), Homologues of semialdehyde dehydrogenase (LOC_OS03G42110.1), Homologues of dihydrodipicolinate reductase (LOC_OS02G24020.1), Homologues of uncharacterized protein ycf39 (LOC_OS08G44000.1), Homologues of glyceraldehyde-3-phosphate dehydrogenase (LOC_OS04G40950.1), Homologues of glyceraldehyde-3-phosphate dehydrogenase (LOC_OS06G45590.1), Homologues of glyceraldehyde-3-phosphate dehydrogenase (LOC_OS08G03290.1)
  Homologues of dihydrodipicolinate reductase (LOC_OS03G02570.1) = any of LOC112780028, LOC112711678
  Homologues of dihydrodipicolinate reductase (LOC_OS02G24020.1) = any of arahy.Tifrunner.gnm2.ann2.Ah02g033500, LOC112726412
  Homologues of uncharacterized protein ycf39 (LOC_OS08G44000.1) = any of arahy.Tifrunner.gnm2.ann2.Ah02g393700, arahy.Tifrunner.gnm2.ann2.Ah12g461900
  Homologues of glyceraldehyde-3-phosphate dehydrogenase (LOC_OS04G40950.1) = any of arahy.Tifrunner.gnm2.ann2.Ah03g273500, LOC112755141, LOC112783667, arahy.Tifrunner.gnm2.ann2.Ah06g336400, arahy.Tifrunner.gnm2.ann2.Ah09g194200, LOC112769337, LOC112715058
  Homologues of glyceraldehyde-3-phosphate dehydrogenase (LOC_OS06G45590.1) = any of LOC112702943, LOC112770780
  Homologues of glyceraldehyde-3-phosphate dehydrogenase (LOC_OS08G03290.1) = any of arahy.Tifrunner.gnm2.ann2.Ah03g273500, LOC112755141, LOC112783667, arahy.Tifrunner.gnm2.ann2.Ah06g336400, arahy.Tifrunner.gnm2.ann2.Ah09g194200, LOC112769337, LOC112715058
Leads on, in another pathway, to: diaminopimelate aminotransferase plastidic (in Lysine biosynthesis VI)

Step 5: diaminopimelate decarboxylase
Inputs: meso-diaminopimelate
Outputs: CO2 + L-Lys
Location: cytosol
Enzyme or catalyst: Homologues of pyridoxal-dependent decarboxylase protein (LOC_OS02G24354.1), diaminopimelate decarboxylase activity (EC 4.1.1.20)
Where:
  meso-diaminopimelate = meso-2,6-diaminopimelic acid
  L-Lys = L-lysinium(1+)
  Homologues of pyridoxal-dependent decarboxylase protein (LOC_OS02G24354.1) = any of arahy.Tifrunner.gnm2.ann2.Ah20g430300, LOC112716401

Participating genes (33): LOC112697116, LOC112702943, LOC112711678, LOC112715058, LOC112715518, LOC112716401, LOC112726412, LOC112734205, LOC112736252, LOC112753975, LOC112755014, LOC112755141, LOC112769337, LOC112770780, LOC112771097, LOC112772353, LOC112780028, LOC112783197, LOC112783667, LOC112792044, LOC112792634, LOC112797299, arahy.Tifrunner.gnm2.ann2.Ah02g033500, arahy.Tifrunner.gnm2.ann2.Ah02g393700, arahy.Tifrunner.gnm2.ann2.Ah03g273500, arahy.Tifrunner.gnm2.ann2.Ah06g336400, arahy.Tifrunner.gnm2.ann2.Ah09g157400, arahy.Tifrunner.gnm2.ann2.Ah09g194200, arahy.Tifrunner.gnm2.ann2.Ah12g393700, arahy.Tifrunner.gnm2.ann2.Ah12g461900, arahy.Tifrunner.gnm2.ann2.Ah14g376200, arahy.Tifrunner.gnm2.ann2.Ah18g459800, arahy.Tifrunner.gnm2.ann2.Ah20g430300